CTP biosynthesis via de novo pathway in Litorimonas taeanensis

Class: Pyrimidine metabolism. Proteins placed by automatic annotation (unreviewed entries).

Sub-pathway: UDP from UMP (UMPK route)
Step 1 of 1: UMP kinase (EC 2.7.4.22). Genes: pyrH (DES40_0961, A0A420WKU9)
  UMP + ATP = UDP + ADP [RHEA:24400]

Sub-pathway: CTP from UDP
Step 2 of 2: CTP synthase (glutamine hydrolyzing) (EC 6.3.4.2). Genes: pyrG (DES40_0409, A0A420WJ95)
  UTP + L-glutamine + ATP + H2O = CTP + L-glutamate + ADP + phosphate + 2 H(+) [RHEA:26426]
  L-glutamine + H2O = L-glutamate + NH4(+) [RHEA:15889]
  UTP + NH4(+) + ATP = CTP + ADP + phosphate + 2 H(+) [RHEA:16597]
